Aminobenzoate degradation - Pseudomonas cimarronensis MAC6
KEGG pathway pcim00627
Organism: Pseudomonas cimarronensis MAC6 (Prokaryotes > Bacteria > other Gammaproteobacteria > Pseudomonadales)
Derived from the reference map by orthology, which does not show that the pathway is active here.
Only part of this genome's gene assignments is listed here.
Class: Metabolism > Xenobiotics biodegradation and metabolism

Reactions:
Phenol => 4-Hydroxybenzoate. 4-Hydroxybenzoate <=> Phenol + CO2 (R01238, EC 4.1.1.61). Catalysed by flavin prenyltransferase: ubiX (ACOCLD_19100).
